Pathway: Amino sugar and nucleotide sugar metabolism - Heterobasidion irregulare
KEGG pathway hir00520
Organism: Heterobasidion irregulare (Eukaryotes > Fungi > Basidiomycetes > Agaricomycetes)
Genes are placed on KEGG's reference pathway by orthology. The organism may not use every step.
Class: Metabolism > Glycan biosynthesis and metabolism

UDP-GlcNAc biosynthesis, eukaryotes, Fru-6P => UDP-GlcNAc (module M00892, complete in this genome)
1) D-Fructose 6-phosphate => D-Glucosamine 6-phosphate. L-Glutamine + D-Fructose 6-phosphate <=> L-Glutamate + D-Glucosamine 6-phosphate (R00768, EC 2.6.1.16). Catalysed by glutamine---fructose-6-phosphate transaminase (isomerizing): HETIRDRAFT_148679.
2) D-Glucosamine 6-phosphate => N-Acetyl-D-glucosamine 6-phosphate. Acetyl-CoA + D-Glucosamine 6-phosphate <=> CoA + N-Acetyl-D-glucosamine 6-phosphate (R02058, EC 2.3.1.4). Catalysed by glucosamine-phosphate N-acetyltransferase: HETIRDRAFT_446881.
3) N-Acetyl-D-glucosamine 6-phosphate <=> N-Acetyl-alpha-D-glucosamine 1-phosphate (R08193, EC 5.4.2.3). Catalysed by phosphoacetylglucosamine mutase: HETIRDRAFT_442968.
4) N-Acetyl-alpha-D-glucosamine 1-phosphate => UDP-N-acetyl-alpha-D-glucosamine. UTP + N-Acetyl-alpha-D-glucosamine 1-phosphate <=> Diphosphate + UDP-N-acetyl-alpha-D-glucosamine (R00416, EC 2.7.7.23). Catalysed by UDP-N-acetylglucosamine/UDP-N-acetylgalactosamine diphosphorylase: HETIRDRAFT_308185.

UDP-Glc biosynthesis, Glc => UDP-Glc (module M00549, complete in this genome)
1) alpha-D-Glucose => alpha-D-Glucose 6-phosphate. ATP + alpha-D-Glucose <=> ADP + alpha-D-Glucose 6-phosphate (R01786, EC 2.7.1.1). Catalysed by hexokinase: HETIRDRAFT_155537, HETIRDRAFT_389219.
2) alpha-D-Glucose 6-phosphate <=> D-Glucose 1-phosphate. D-Glucose 1-phosphate <=> alpha-D-Glucose 6-phosphate (R00959, EC 5.4.2.2). Catalysed by phosphoglucomutase: HETIRDRAFT_386831.
3) D-Glucose 1-phosphate <=> UDP-glucose. UTP + D-Glucose 1-phosphate <=> Diphosphate + UDP-glucose (R00289, EC 2.7.7.9). Catalysed by UTP--glucose-1-phosphate uridylyltransferase: HETIRDRAFT_440487, HETIRDRAFT_440489.

GDP-Man biosynthesis, Man => GDP-Man (module M01015, complete in this genome)
1) D-Mannose => D-Mannose 6-phosphate. ATP + D-Mannose <=> ADP + D-Mannose 6-phosphate (R01326, EC 2.7.1.1). Catalysed by hexokinase: HETIRDRAFT_155537, HETIRDRAFT_389219.
2) D-Mannose 6-phosphate <=> D-Mannose 1-phosphate (R01818, EC 5.4.2.8). Catalysed by phosphomannomutase: HETIRDRAFT_323964.
3) D-Mannose 1-phosphate <=> GDP-mannose. GTP + D-Mannose 1-phosphate <=> Diphosphate + GDP-mannose (R00885, EC 2.7.7.13). Catalysed by mannose-1-phosphate guanylyltransferase: HETIRDRAFT_475859.

UDP-Gal biosynthesis, Gal => UDP-Gal (module M00554, complete in this genome)
1) alpha-D-Galactose => alpha-D-Galactose 1-phosphate. ATP + alpha-D-Galactose <=> ADP + alpha-D-Galactose 1-phosphate (R01092, EC 2.7.1.6). Catalysed by galactokinase: HETIRDRAFT_439818.
2) alpha-D-Galactose 1-phosphate <=> UDP-alpha-D-galactose. UDP-glucose + alpha-D-Galactose 1-phosphate <=> D-Glucose 1-phosphate + UDP-alpha-D-galactose (R00955, EC 2.7.7.12). Catalysed by UDPglucose--hexose-1-phosphate uridylyltransferase: HETIRDRAFT_470722.

UDP-Xyl/L-Ara biosynthesis, UDP-Glc => UDP-Xyl => UDP-L-Ala (module M00997, partly present)
1) UDP-glucose => UDP-glucuronate. UDP-glucose + H2O + 2 NAD+ <=> UDP-glucuronate + 2 NADH + 2 H+ (R00286, EC 1.1.1.22). Catalysed by UDPglucose 6-dehydrogenase: HETIRDRAFT_460547.
2) UDP-glucuronate => UDP-D-xylose. UDP-glucuronate <=> UDP-D-xylose + CO2 (R01384, EC 4.1.1.35). Catalysed by UDP-glucuronate decarboxylase: HETIRDRAFT_408559.
3) UDP-D-xylose <=> UDP-L-arabinose. Reaction R01473. No gene is listed for this step.

Further reactions
N-Acetyl-alpha-D-galactosamine 1-phosphate <=> UDP-N-acetyl-D-galactosamine. UTP + N-Acetyl-alpha-D-galactosamine 1-phosphate <=> Diphosphate + UDP-N-acetyl-D-galactosamine (R10183, EC 2.7.7.83). Catalysed by UDP-N-acetylglucosamine/UDP-N-acetylgalactosamine diphosphorylase: HETIRDRAFT_308185.
D-Fructose 6-phosphate <=> D-Mannose 6-phosphate. D-Mannose 6-phosphate <=> D-Fructose 6-phosphate (R00772, EC 5.3.1.8). Catalysed by mannose-6-phosphate isomerase: HETIRDRAFT_473320.
UDP-glucose <=> UDP-alpha-D-galactose (R00291, EC 5.1.3.2). Catalysed by UDP-glucose 4-epimerase: HETIRDRAFT_468124.
D-Glucosamine 6-phosphate => D-Fructose 6-phosphate. D-Glucosamine 6-phosphate + H2O <=> D-Fructose 6-phosphate + Ammonia (R00765, EC 3.5.99.6). Catalysed by glucosamine-6-phosphate deaminase: HETIRDRAFT_241005, HETIRDRAFT_315880.
UDP-N-acetyl-alpha-D-glucosamine => Chitin. UDP-N-acetyl-alpha-D-glucosamine + Chitin <=> UDP + Chitin (R02335, EC 2.4.1.16). Catalysed by chitin synthase: HETIRDRAFT_122804, HETIRDRAFT_146709, HETIRDRAFT_153532, HETIRDRAFT_169377, HETIRDRAFT_34180, HETIRDRAFT_40811, HETIRDRAFT_45068, HETIRDRAFT_65409.
Chitin => N-Acetyl-D-glucosamine. Chitin + H2O <=> N-Acetyl-D-glucosamine + Chitin (R01206, EC 3.2.1.14). Catalysed by chitinase: HETIRDRAFT_107336, HETIRDRAFT_109187, HETIRDRAFT_11431, HETIRDRAFT_126735, HETIRDRAFT_149771, HETIRDRAFT_157539, HETIRDRAFT_33306, HETIRDRAFT_38004, HETIRDRAFT_62145.
N-Acetyl-D-glucosamine 6-phosphate => D-Glucosamine 6-phosphate. N-Acetyl-D-glucosamine 6-phosphate + H2O <=> D-Glucosamine 6-phosphate + Acetate (R02059, EC 3.5.1.25). Catalysed by N-acetylglucosamine-6-phosphate deacetylase: HETIRDRAFT_164924, HETIRDRAFT_39750.
D-Glucosamine => D-Glucosamine 6-phosphate. ATP + D-Glucosamine <=> ADP + D-Glucosamine 6-phosphate (R01961, EC 2.7.1.1). Catalysed by hexokinase: HETIRDRAFT_155537, HETIRDRAFT_389219.
Chitin => Chitosan. Chitin + n H2O <=> Chitosan + n Acetate (R02333, EC 3.5.1.41). Catalysed by chitin deacetylase: HETIRDRAFT_150932, HETIRDRAFT_62770.
Chitin => Chitobiose. Chitin + H2O <=> Chitobiose + Chitin (R02334, EC 3.2.1.14). Catalysed by chitinase: HETIRDRAFT_107336, HETIRDRAFT_109187, HETIRDRAFT_11431, HETIRDRAFT_126735, HETIRDRAFT_149771, HETIRDRAFT_157539, HETIRDRAFT_33306, HETIRDRAFT_38004, HETIRDRAFT_62145.
Chitobiose => N-Acetyl-D-glucosamine. Chitobiose + H2O <=> 2 N-Acetyl-D-glucosamine (R00022, EC 3.2.1.52). Catalysed by beta-N-acetylhexosaminidase: HETIRDRAFT_155713; hexosaminidase: HETIRDRAFT_151266, HETIRDRAFT_306181, HETIRDRAFT_33073, HETIRDRAFT_61259.
alpha-D-Glucose 6-phosphate <=> beta-D-Fructose 6-phosphate (R02740, EC 5.3.1.9). Catalysed by glucose-6-phosphate isomerase: HETIRDRAFT_157649, HETIRDRAFT_163029, HETIRDRAFT_446210, HETIRDRAFT_453814.
alpha-D-Glucose 6-phosphate <=> D-Fructose 6-phosphate (R13199, EC 5.3.1.9). Catalysed by glucose-6-phosphate isomerase: HETIRDRAFT_157649, HETIRDRAFT_163029, HETIRDRAFT_446210, HETIRDRAFT_453814.
1,4-beta-D-Xylan => D-Xylose. D-Xylose + 1,4-beta-D-Xylan <=> 1,4-beta-D-Xylan + H2O (R01433, EC 3.2.1.37). Catalysed by xylan 1,4-beta-xylosidase: gh3.3 (HETIRDRAFT_107773).
Arabinan => L-Arabinose. Arabinan + H2O <=> Arabinan + L-Arabinose (R01762, EC 3.2.1.55). Catalysed by alpha-L-arabinofuranosidase: gh51.1 (HETIRDRAFT_162730).
D-Fructose => D-Fructose 6-phosphate. ATP + D-Fructose <=> ADP + D-Fructose 6-phosphate (R00760, EC 2.7.1.1). Catalysed by hexokinase: HETIRDRAFT_155537, HETIRDRAFT_389219.

Compounds on the reference map, across all species
UDP-glucose; D-Glucose; UDP-N-acetyl-alpha-D-glucosamine; UDP-alpha-D-galactose; D-Fructose 6-phosphate; D-Fructose; GDP-mannose; D-Glucose 1-phosphate; N-Acetyl-D-glucosamine; D-Mannose; UDP-glucuronate; D-Xylose; UDP-D-xylose; D-Glucuronate; UDP-N-acetyl-D-galactosamine; D-Arabinose; L-Arabinose; alpha-D-Glucose; D-Mannose 6-phosphate; GDP-L-fucose; D-Glucosamine; D-Galacturonate; D-Glucosamine 6-phosphate; N-Acetyl-D-glucosamine 6-phosphate; GDP-glucose; alpha-D-Galactose 1-phosphate; Chitin; ADP-glucose; CDP-glucose; UDP-D-galacturonate; D-Mannose 1-phosphate; N-Acetyl-D-mannosamine; alpha-D-Glucose 6-phosphate; Pectin; Chitosan; dTDP-glucose; UDP-L-arabinose; GDP-D-mannuronate; alpha-D-Galactose; L-Fucose; UDP-N-acetylmuramate; N-Acetyl-D-galactosamine; UDP-N-acetyl-D-mannosamine; UDP-apiose; Chitobiose; D-Galactosamine; GDP-L-galactose; 1,4-beta-D-Xylan; Arabinan; N-Acetylmuramate; L-Fucose 1-phosphate; UDP-alpha-D-galactofuranose; alpha-D-Xylose 1-phosphate; beta-L-Arabinose 1-phosphate; 1-Phospho-alpha-D-galacturonate; N-Acetyl-D-mannosamine 6-phosphate; N-Acetyl-alpha-D-glucosamine 1-phosphate; UDP-N-acetyl-3-(1-carboxyvinyl)-D-glucosamine; D-Glucuronate 1-phosphate; D-Glucosaminide; alpha-D-Glucosamine 1-phosphate; N-Acetyl-D-galactosamine 6-phosphate; D-Galactosamine 6-phosphate; UDP-6-sulfoquinovose; GDP-L-gulose; alpha-D-Arabinopyranose 1-phosphate; N-Acetylmuramic acid 6-phosphate; GDP-D-arabinopyranose; N-Acetyl-alpha-D-galactosamine 1-phosphate; UDP-L-arabinofuranose; 1,6-Anhydro-N-acetyl-beta-muramate; N-Acetylmuramic acid alpha-1-phosphate; alpha-D-Galactosamine 1-phosphate

Modules complete in this genome
UDP-Glc biosynthesis, Glc => UDP-Glc (M00549)
UDP-Gal biosynthesis, Gal => UDP-Gal (M00554)
UDP-GlcNAc biosynthesis, eukaryotes, Fru-6P => UDP-GlcNAc (M00892)
GDP-Man biosynthesis, Man => GDP-Man (M01015)
GDP-Man biosynthesis, Fru-6P => GDP-Man (M01000)

Related pathways
Glycolysis / Gluconeogenesis; Pentose and glucuronate interconversions; Fructose and mannose metabolism; Galactose metabolism; Ascorbate and aldarate metabolism; Starch and sucrose metabolism; N-Glycan biosynthesis; Biosynthesis of various nucleotide sugars
